Chromatin organisation > histone chaperone activities > histone chaperone (NASP)
Coffea canephora, MapMan bin assignment (PLAZA 5.0)

Identifier: 12.2.5
Parent bin: Chromatin organisation > histone chaperone activities

Genes assigned to this bin (1):
- Cc07_g05390
